One subsystem of KBase model GCF_000009725.1, a genome-scale metabolic model of Synechocystis sp. PCC 6803: 4 reactions and 2 genes.
The model file names no subsystems; reactions are grouped by the subsystem or pathway that their identifiers have in BiGG, VMH, KEGG or MetaCyc, so a group may be only a fragment of its pathway.

1. L-Isoleucine:2-oxoglutarate aminotransferase, EC 2.6.1.42
   2-Oxoglutarate + L-Isoleucine <-> L-Glutamate + 3MOP  (cytosol)
   Genes: SGL_RS16510

2. L-Valine:2-oxoglutarate aminotransferase, EC 2.6.1.42, 2.6.1.6
   2-Oxoglutarate + L-Valine <-> L-Glutamate + 3-Methyl-2-oxobutanoate  (cytosol)
   Genes: SGL_RS16510

3. L-Leucine:2-oxoglutarate aminotransferase, EC 2.6.1.42, 2.6.1.6, 2.6.1.67
   2-Oxoglutarate + L-Leucine <-> L-Glutamate + 4MOP  (cytosol)
   Genes: SGL_RS16510

4. acetyl-CoA:propanoyl-CoA 2-C-acetyltransferase, EC 2.3.1.16, 2.3.1.9
   Acetyl-CoA + Propionyl-CoA <-> CoA + 2-Methylacetoacetyl-CoA  (cytosol)
   Genes: SGL_RS08620

Genes: SGL_RS16510, SGL_RS08620

Subsystem: Valine, leucine and isoleucine degradation